Lipid metabolism > glycerolipid biosynthesis > phosphatidylethanolamine
Oryza sativa ssp. indica, MapMan bin assignment (PLAZA 5.0)

Identifier: 5.2.4
Parent bin: Lipid metabolism > glycerolipid biosynthesis
Child terms with annotated genes: Lipid metabolism > glycerolipid biosynthesis > phosphatidylethanolamine > CDP-ethanolamine pathway (7); Lipid metabolism > glycerolipid biosynthesis > phosphatidylethanolamine > extramitochondrial phosphatidylserine decarboxylation pathway (1); Lipid metabolism > glycerolipid biosynthesis > phosphatidylethanolamine > mitochondrial phosphatidylserine decarboxylation pathway (7); Lipid metabolism > glycerolipid biosynthesis > phosphatidylethanolamine > lyso-phosphatidylethanolamine acyltransferase (LPEAT) (3)

Lipid metabolism > glycerolipid biosynthesis > phosphatidylethanolamine > CDP-ethanolamine pathway (7):
- OsR498G0204036700.01
- OsR498G0611811000.01
- OsR498G0815465100.01
- OsR498G0917533900.01
- OsR498G1018615200.01
- OsR498G1119345800.01
- OsR498G1220823900.01

Lipid metabolism > glycerolipid biosynthesis > phosphatidylethanolamine > extramitochondrial phosphatidylserine decarboxylation pathway (1):
OsR498G0102739200.01

Lipid metabolism > glycerolipid biosynthesis > phosphatidylethanolamine > mitochondrial phosphatidylserine decarboxylation pathway (7):
OsR498G0204657800.01, OsR498G0306043500.01, OsR498G0306044100.01, OsR498G0307348000.01, OsR498G0409345600.01, OsR498G0917247600.01, OsR498G0917716900.01

Lipid metabolism > glycerolipid biosynthesis > phosphatidylethanolamine > lyso-phosphatidylethanolamine acyltransferase (LPEAT) (3):
OsR498G0100767800.01 OsR498G0510637000.01 OsR498G0613291900.01
